GMP biosynthesis in Acromyrmex charruanus

Class: Purine metabolism. Proteins placed by automatic annotation (unreviewed entries).

Other members. Genes: Gmps (G6Z76_0013615, A0A836K6Q3)
